Carbohydrate-active enzymes of one genome, by CAZy family (locus or protein name [GenBank protein]).
GlycosylTransferases (GT) in 3 proteins

GT2 (3): FA934_00415 [QHR14151.1]; FA934_02760 [QHR14525.1]; FA934_00155 [QHR14104.1]

Name of this entry: Mycoplasmoides pneumoniae 11-1384.